phosphatidylcholine biosynthesis I

Organism: Streptococcus pneumoniae D39
Source: SPNE373153Cyc 17.0 (computationally predicted pathway/genome database)

Reaction steps:
1. choline + ATP => H+ + phosphocholine + ADP (EC 2.7.1.32; CHOLINE-KINASE-RXN)
   enzyme: choline kinase, encoded by pck (SPD_1125); located in cytoplasm
2. H+ + phosphocholine + CTP => CDP-choline + diphosphate (EC 2.7.7.15; 2.7.7.15-RXN)
   enzyme: CTP:phosphocholine cytidylyltransferase, encoded by licC (SPD_1123); located in cytoplasm
3. a 1,2-diacyl-sn-glycerol [out] + CDP-choline [out] => a phosphatidylcholine + cytidine-5'-monophosphate + H+ (EC 2.7.8.2; RXN-5781)
   no enzyme is linked to this step in the database

Genes (2): pck, licC

Identifier: PWY3O-450
Synonyms: CDP-choline pathway
Pathway class: Phosphatidylcholine Biosynthesis
Evidence: computational
